A KEGG organism pathway
Organism: Streptomyces vinaceus (Prokaryotes > Bacteria > Actinomycetota > Streptomyces)
Genes are placed on KEGG's reference pathway by orthology. The organism may not use every step.

## Reaction sequence 1
(1) D-Glucose 1-phosphate => dTDP-glucose. dTTP + D-Glucose 1-phosphate <=> Diphosphate + dTDP-glucose (R02328, EC 2.7.7.24). Catalysed by glucose-1-phosphate thymidylyltransferase: rfbA (CP980_08080), rfbA (CP980_13925).
(2) dTDP-glucose => dTDP-4-oxo-6-deoxy-D-glucose. dTDP-glucose <=> dTDP-4-oxo-6-deoxy-D-glucose + H2O (R06513, EC 4.2.1.46). Catalysed by dTDP-glucose 4,6-dehydratase: rfbB (CP980_13920).
(3) dTDP-4-oxo-6-deoxy-D-glucose <=> dTDP-4-dehydro-beta-L-rhamnose (R06514, EC 5.1.3.13). Catalysed by dTDP-4-dehydrorhamnose 3,5-epimerase: rfbC (CP980_13930).
(4) dTDP-4-dehydro-beta-L-rhamnose => dTDP-L-rhamnose. dTDP-L-rhamnose + NADP+ <=> dTDP-4-dehydro-beta-L-rhamnose + NADPH + H+ (R02777, EC 1.1.1.133). Catalysed by dTDP-4-dehydrorhamnose reductase: rfbD (CP980_13915).

## Further reactions
  D-Glucose 1-phosphate <=> D-Glucose 6-phosphate (R08639, EC 5.4.2.2). Catalysed by phosphoglucomutase: CP980_02155.
  D-Glucose 6-phosphate <=> 1D-myo-Inositol 3-phosphate (R07324, EC 5.5.1.4). Catalysed by myo-inositol-1-phosphate synthase: CP980_17030.
  1D-myo-Inositol 3-phosphate => myo-Inositol. 1D-myo-Inositol 3-phosphate + H2O <=> myo-Inositol + Orthophosphate (R01187, EC 3.1.3.25). Catalysed by myo-inositol-1(or 4)-monophosphatase: CP980_08310, CP980_33370.
  myo-Inositol => 2,4,6/3,5-Pentahydroxycyclohexanone. myo-Inositol + NAD+ <=> 2,4,6/3,5-Pentahydroxycyclohexanone + NADH + H+ (R01183, EC 1.1.1.18). Catalysed by myo-inositol 2-dehydrogenase / D-chiro-inositol 1-dehydrogenase: CP980_06755, CP980_21735.
  D-Glucose => D-Glucose 6-phosphate. ATP + D-Glucose <=> ADP + D-Glucose 6-phosphate (R00299, EC 2.7.1.2). Catalysed by glucokinase: CP980_08690, CP980_18640, CP980_24205.

## Compounds on the reference map, across all species
D-Glucose; D-Glucose 6-phosphate; D-Glucose 1-phosphate; myo-Inositol; Streptomycin; dTDP-4-dehydro-beta-L-rhamnose; 2,4,6/3,5-Pentahydroxycyclohexanone; dTDP-glucose; Streptidine 6-phosphate; Streptomycin 6-phosphate; 1-Amino-1-deoxy-scyllo-inositol; Dihydrostreptomycin 6-phosphate; 1-Amino-1-deoxy-scyllo-inositol 4-phosphate; 1-Guanidino-1-deoxy-scyllo-inositol 4-phosphate; 1D-1-Guanidino-3-amino-1,3-dideoxy-scyllo-inositol; dTDP-L-rhamnose; dTDP-L-dihydrostreptose; 1D-myo-Inositol 3-phosphate; 1-Guanidino-1-deoxy-scyllo-inositol; 1D-1-Guanidino-1-deoxy-3-dehydro-scyllo-inositol; O-(1->4)-alpha-L-Dihydrostreptosyl-streptidine 6-phosphate; NDP-N-methyl-L-glucosamine; N1-Amidinostreptamine 6-phosphate; dTDP-4-oxo-6-deoxy-D-glucose

Name of this pathway: Streptomycin biosynthesis - Streptomyces vinaceus
KEGG pathway svn00521
Class: Metabolism > Biosynthesis of other secondary metabolites

Streptomycin is an aminocyclitol-aminoglycoside antibiotic produced by Streptomyces griseus. Streptomycin consists of aminocyclitol (streptidine), 6-deoxyhexose (streptose), and N-methyl-L-glucosamine moieties, which are formed by independent biosynthetic pathways. All of the moieties are derived from D-glucose. The streptidine moiety is synthesized via myo-inositol, which is then oxidized at C-1 and transaminated to give scyllo-inosamine. After phosphorylation, the compound is transamidinated by arginine. The same procedure is repeated at the C-3 position. The streptose moiety is made from D-glucose via a dTDP-glucose pathway. The exact biosynthetic route for the N-methyl-L-glucosamine moiety is unknown, though the biosynthetic gene cluster have been proposed.

## Modules complete in this genome
  dTDP-L-Rha biosynthesis, Glc-1P => dTDP-L-Rha (M00793)

## Related pathways
  Polyketide sugar unit biosynthesis
